IMP biosynthesis via de novo pathway in Cohnella terricola

Class: Purine metabolism. Proteins placed by automatic annotation (unreviewed entries).

Sub-pathway: N(1)-(5-phospho-D-ribosyl)glycinamide from 5-phospho-alpha-D-ribose 1-diphosphate
Step 1 of 2: amidophosphoribosyltransferase (EC 2.4.2.14). Genes: purF (FPZ45_04700, A0A559JTL4)
  5-phospho-beta-D-ribosylamine + L-glutamate + diphosphate = 5-phospho-alpha-D-ribose 1-diphosphate + L-glutamine + H2O [RHEA:14905]
Step 2 of 2: phosphoribosylamine--glycine ligase (EC 6.3.4.13). Genes: purD (FPZ45_04675, A0A559JTH2)
  5-phospho-beta-D-ribosylamine + glycine + ATP = N(1)-(5-phospho-beta-D-ribosyl)glycinamide + ADP + phosphate + H(+) [RHEA:17453]

Sub-pathway: N(2)-formyl-N(1)-(5-phospho-D-ribosyl)glycinamide from N(1)-(5-phospho-D-ribosyl)glycinamide (10-formyl THF route)
Step 1 of 1: phosphoribosylglycinamide formyltransferase 1 (EC 2.1.2.2). Genes: purN (FPZ45_04690, A0A559JTG6)
  N(1)-(5-phospho-beta-D-ribosyl)glycinamide + (6R)-10-formyltetrahydrofolate = N(2)-formyl-N(1)-(5-phospho-beta-D-ribosyl)glycinamide + (6S)-5,6,7,8-tetrahydrofolate + H(+) [RHEA:15053]

Sub-pathway: N(2)-formyl-N(1)-(5-phospho-D-ribosyl)glycinamide from N(1)-(5-phospho-D-ribosyl)glycinamide (formate route)
Step 1 of 1: phosphoribosylglycinamide formyltransferase 2 (EC 6.3.1.21). Genes: purT (FPZ45_11825, A0A559JLD2)
  N(1)-(5-phospho-beta-D-ribosyl)glycinamide + formate + ATP = N(2)-formyl-N(1)-(5-phospho-beta-D-ribosyl)glycinamide + ADP + phosphate + H(+) [RHEA:24829]

Sub-pathway: 5-amino-1-(5-phospho-D-ribosyl)imidazole from N(2)-formyl-N(1)-(5-phospho-D-ribosyl)glycinamide
Step 1 of 2: phosphoribosylformylglycinamidine synthase (EC 6.3.5.3). Genes: purS (FPZ45_04715, A0A559JTI1), purL (FPZ45_04705, A0A559JTI8)
  N(2)-formyl-N(1)-(5-phospho-beta-D-ribosyl)glycinamide + L-glutamine + ATP + H2O = 2-formamido-N(1)-(5-O-phospho-beta-D-ribosyl)acetamidine + L-glutamate + ADP + phosphate + H(+) [RHEA:17129]
Step 1 of 2: phosphoribosylformylglycinamidine synthase (EC 6.3.5.3); glutaminase (EC 3.5.1.2). Genes: purQ (FPZ45_04710, A0A559JTH1)
  N(2)-formyl-N(1)-(5-phospho-beta-D-ribosyl)glycinamide + L-glutamine + ATP + H2O = 2-formamido-N(1)-(5-O-phospho-beta-D-ribosyl)acetamidine + L-glutamate + ADP + phosphate + H(+) [RHEA:17129]
  L-glutamine + H2O = L-glutamate + NH4(+) [RHEA:15889]
Step 2 of 2: phosphoribosylformylglycinamidine cyclo-ligase (EC 6.3.3.1). Genes: purM (FPZ45_04695, A0A559JTG4)
  2-formamido-N(1)-(5-O-phospho-beta-D-ribosyl)acetamidine + ATP = 5-amino-1-(5-phospho-beta-D-ribosyl)imidazole + ADP + phosphate + H(+) [RHEA:23032]

Sub-pathway: 5-amino-1-(5-phospho-D-ribosyl)imidazole-4-carboxylate from 5-amino-1-(5-phospho-D-ribosyl)imidazole (N5-CAIR route)
Step 1 of 2: 5-(carboxyamino)imidazole ribonucleotide synthase (EC 6.3.4.18). Genes: purK (FPZ45_04730, A0A559JTH3)
  5-amino-1-(5-phospho-beta-D-ribosyl)imidazole + hydrogencarbonate + ATP = 5-carboxyamino-1-(5-phospho-D-ribosyl)imidazole + ADP + phosphate + 2 H(+) [RHEA:19317]
Step 2 of 2: 5-(carboxyamino)imidazole ribonucleotide mutase (EC 5.4.99.18). Genes: purE (FPZ45_04735, A0A559JTK3)
  5-carboxyamino-1-(5-phospho-D-ribosyl)imidazole + H(+) = 5-amino-1-(5-phospho-D-ribosyl)imidazole-4-carboxylate [RHEA:13193]

Sub-pathway: 5-amino-1-(5-phospho-D-ribosyl)imidazole-4-carboxamide from 5-amino-1-(5-phospho-D-ribosyl)imidazole-4-carboxylate
Step 1 of 2: phosphoribosylaminoimidazolesuccinocarboxamide synthase (EC 6.3.2.6). Genes: purC (FPZ45_04720, A0A559JTH7)
  5-amino-1-(5-phospho-D-ribosyl)imidazole-4-carboxylate + L-aspartate + ATP = (2S)-2-[5-amino-1-(5-phospho-beta-D-ribosyl)imidazole-4-carboxamido]succinate + ADP + phosphate + 2 H(+) [RHEA:22628]
Step 2 of 2: adenylosuccinate lyase (EC 4.3.2.2). Genes: purB (FPZ45_04725, A0A559JTI2)
  (2S)-2-[5-amino-1-(5-phospho-beta-D-ribosyl)imidazole-4-carboxamido]succinate = 5-amino-1-(5-phospho-beta-D-ribosyl)imidazole-4-carboxamide + fumarate [RHEA:23920]
  N(6)-(1,2-dicarboxyethyl)-AMP = fumarate + AMP [RHEA:16853]

Sub-pathway: formate from 10-formyl-5,6,7,8-tetrahydrofolate
Step 1 of 1: formyltetrahydrofolate deformylase (EC 3.5.1.10). Genes: purU (FPZ45_16145, A0A559JEE1)
  (6R)-10-formyltetrahydrofolate + H2O = (6S)-5,6,7,8-tetrahydrofolate + formate + H(+) [RHEA:19833]
